L-proline biosynthesis in Alishewanella agri BL06

Class: Amino-acid biosynthesis. Proteins placed by automatic annotation (unreviewed entries).

Sub-pathway: L-glutamate 5-semialdehyde from L-glutamate
Step 1 of 2: glutamate 5-kinase (EC 2.7.2.11). Genes: proB (AGRI_06492, I9DUC3), proB (AGRI_10121, I9P0Y7)
  L-glutamate + ATP = L-glutamyl 5-phosphate + ADP [RHEA:14877]
Step 2 of 2: glutamate-5-semialdehyde dehydrogenase (EC 1.2.1.41). Genes: proA (AGRI_06487, I9P4I7)
  L-glutamate 5-semialdehyde + phosphate + NADP(+) = L-glutamyl 5-phosphate + NADPH + H(+) [RHEA:19541]

Sub-pathway: L-proline from L-glutamate 5-semialdehyde
Step 1 of 1: pyrroline-5-carboxylate reductase (EC 1.5.1.2). Genes: proC (AGRI_06102, I9P3W2)
  L-proline + NAD(+) = (S)-1-pyrroline-5-carboxylate + NADH + 2 H(+) [RHEA:14105]
  L-proline + NADP(+) = (S)-1-pyrroline-5-carboxylate + NADPH + 2 H(+) [RHEA:14109]
